Phenazine biosynthesis - Jatrophihabitans cynanchi
KEGG pathway jcy00405
Organism: Jatrophihabitans cynanchi (Prokaryotes > Bacteria > Actinomycetota > Jatrophihabitans)
The steps and any description are KEGG's general ones. This genome's genes are matched to them by orthology.
Only part of this genome's gene assignments is listed here.
Class: Metabolism > Biosynthesis of other secondary metabolites

Reactions:
  Chorismate => Anthranilate. Chorismate + L-Glutamine <=> Anthranilate + Pyruvate + L-Glutamate (R00986, EC 4.1.3.27). Catalysed by anthranilate synthase component I: M6B22_20275.
